Pathway: Ribosome - Melaminivora suipulveris
KEGG pathway mela03010
Organism: Melaminivora suipulveris (Prokaryotes > Bacteria > Betaproteobacteria > Melaminivora)
The steps and any description are KEGG's general ones. This genome's genes are matched to them by orthology.
Class: Genetic Information Processing > Translation

Genes
* C6568_01170: 30S ribosomal protein S1 [K02945]
* rpsB (C6568_17600): 30S ribosomal protein S2 [K02967]
* C6568_07590: 30S ribosomal protein S3 [K02982]
* C6568_07000: 30S ribosomal protein S4 [K02986]
* C6568_07035: 30S ribosomal protein S5 [K02988]
* C6568_02875: 30S ribosomal protein S6 [K02990]
* C6568_07640: 30S ribosomal protein S7 [K02992]
* C6568_07050: 30S ribosomal protein S8 [K02994]
* C6568_05175: 30S ribosomal protein S9 [K02996]
* C6568_07625: 30S ribosomal protein S10 [K02946]
* C6568_07005: 30S ribosomal protein S11 [K02948]
* C6568_07645: 30S ribosomal protein S12 [K02950]
* C6568_07010: 30S ribosomal protein S13 [K02952]
* C6568_07055: 30S ribosomal protein S14 [K02954]
* C6568_13290: 30S ribosomal protein S15 [K02956]
* C6568_03530: 30S ribosomal protein S16 [K02959]
* C6568_07575: 30S ribosomal protein S17 [K02961]
* rpsR (C6568_02865): 30S ribosomal protein S18 [K02963]
* C6568_07600: 30S ribosomal protein S19 [K02965]
* C6568_14360: 30S ribosomal protein S20 [K02968]
* C6568_02275: 30S ribosomal protein S21 [K02970]
* C6568_10575: 50S ribosomal protein L1 [K02863]
* C6568_07605: 50S ribosomal protein L2 [K02886]
* C6568_07620: 50S ribosomal protein L3 [K02906]
* C6568_07615: 50S ribosomal protein L4 [K02926]
* C6568_07060: 50S ribosomal protein L5 [K02931]
* C6568_07045: 50S ribosomal protein L6 [K02933]
* C6568_10585: 50S ribosomal protein L7/L12 [K02935]
* C6568_02860: 50S ribosomal protein L9 [K02939]
* C6568_10580: 50S ribosomal protein L10 [K02864]
* rplK (C6568_10570): 50S ribosomal protein L11 [K02867]
* C6568_05180: 50S ribosomal protein L13 [K02871]
* C6568_07070: 50S ribosomal protein L14 [K02874]
* C6568_07025: 50S ribosomal protein L15 [K02876]
* C6568_07585: 50S ribosomal protein L16 [K02878]
* C6568_06990: 50S ribosomal protein L17 [K02879]
* C6568_07040: 50S ribosomal protein L18 [K02881]
* C6568_03515: 50S ribosomal protein L19 [K02884]
* C6568_01265: 50S ribosomal protein L20 [K02887]
* rplU (C6568_03980): 50S ribosomal protein L21 [K02888]
* C6568_07595: 50S ribosomal protein L22 [K02890]
* C6568_07610: 50S ribosomal protein L23 [K02892]
* C6568_07065: 50S ribosomal protein L24 [K02895]
* C6568_13150: 50S ribosomal protein L25 [K02897]
* C6568_03975: 50S ribosomal protein L27 [K02899]
* C6568_03600: 50S ribosomal protein L28 [K02902]
* C6568_07580: 50S ribosomal protein L29 [K02904]
* C6568_07030: 50S ribosomal protein L30 [K02907]
* rpmE2 (C6568_15815): type B 50S ribosomal protein L31 [K02909]
* C6568_03195: 50S ribosomal protein L32 [K02911]
* rpmG (C6568_03605): 50S ribosomal protein L33 [K02913]
* rpmH (C6568_09350): 50S ribosomal protein L34 [K02914]
* C6568_01270: 50S ribosomal protein L35 [K02916]
* C6568_07015: 50S ribosomal protein L36 [K02919]
* C6568_10510: 16S ribosomal RNA [K01977]
* C6568_02555: 16S ribosomal RNA [K01977]
* C6568_11230: 16S ribosomal RNA [K01977]
* C6568_10525: 23S ribosomal RNA [K01980]
* C6568_11245: 23S ribosomal RNA [K01980]
* C6568_02540: 23S ribosomal RNA [K01980]
* rrf (C6568_02535): 5S ribosomal RNA [K01985]
* rrf (C6568_11250): 5S ribosomal RNA [K01985]
* rrf (C6568_10530): 5S ribosomal RNA [K01985]
